Cholesterol metabolism in Parabacteroides goldsteinii CL02T12C30
Subsystem of AGORA2 Parabacteroides goldsteinii CL02T12C30, a genome-scale metabolic model of Parabacteroides goldsteinii CL02T12C30, version 2.01. It holds 5 reactions and 4 genes.
Reactions are grouped by the subsystem they have in other AGORA2 strains.

1. Dimethylallyltranstransferase, EC 2.5.1.1
   Dimethylallyl diphosphate + Isopentenyl diphosphate -> Geranyl diphosphate + Diphosphate  (cytoplasm)
   Genes: unknown genes and HMPREF1076_RS13300
   Rhea 22411; KEGG R01658; MetaNetX MNXR97512

2. Geranyltranstransferase, EC 2.5.1.10
   Geranyl diphosphate + Isopentenyl diphosphate -> Farnesyl diphosphate + Diphosphate  (cytoplasm)
   Genes: HMPREF1076_RS13300 and unknown genes
   Rhea 19364; KEGG R02003; MetaNetX MNXR99634

3. Farnesyltranstransferase, EC 2.5.1.29
   Farnesyl diphosphate + Isopentenyl diphosphate -> 2-trans,6-trans,10-trans-geranylgeranyl diphosphate(3-) + Diphosphate  (cytoplasm)
   Genes: HMPREF1076_RS13300
   MetaNetX MNXR55435

4. Farnesyltranstransferase (Trans, Trans, Cis-Geranylgeranyl Diphosphate-Generating), EC 2.5.1.-
   Farnesyl diphosphate + Isopentenyl diphosphate -> Diphosphate + trans,trans,cis-Geranylgeranyl diphosphate  (cytoplasm)
   Genes: HMPREF1076_RS13500 or HMPREF1076_RS05170
   MetaNetX MNXR99666

5. Squalene epoxidase (nad[c])
   H+ + NADH + O2 + squalene -> (S)-2,3-epoxysqualene + H2O + NAD+  (cytoplasm)
   Genes: WP_007655997.1
   MetaNetX MNXR4898